Trueperella bernardiae UMB8254

Carbohydrate-active enzymes of this genome, by CAZy family (locus or protein name [GenBank protein]).
Taxonomy ID: 59561
Lineage: cellular organisms; Bacteria; Bacillati; Actinomycetota; Actinomycetes; Actinomycetales; Actinomycetaceae; Trueperella
Glycoside Hydrolases (GH) in 22 proteins; GlycosylTransferases (GT) in 25 proteins; Carbohydrate Esterases (CE) in 3 proteins; Carbohydrate-Binding Modules (CBM) in 10 proteins

GH4 (1): QPC17_09275 [WIM07913.1]
GH13 (5): QPC17_06600 [WIM07414.1]; QPC17_06665 [WIM07425.1]; QPC17_06605 (TreS) [WIM07415.1]; QPC17_03970 (TreY) [WIM08707.1]; QPC17_08400 [WIM07754.1]
GH13+CBM48+GH13 (1): QPC17_03620 [WIM08641.1]
GH23 (1): QPC17_00245 [WIM08012.1]
GH29 (1): QPC17_09350 [WIM07928.1]
GH33 (1): QPC17_07720 [WIM07626.1]
GH77 (1): QPC17_06250 (MalQ) [WIM07355.1]
GH95 (1): QPC17_02785 [WIM08483.1]
GH112 (1): QPC17_09295 (GnpA) [WIM07917.1]
GHnc (1): QPC17_06015 [WIM07311.1]
GT2 (6): QPC17_01555 [WIM08249.1]; QPC17_01575 [WIM08253.1]; QPC17_01560 [WIM08250.1]; QPC17_04340 [WIM08776.1]; QPC17_01670 [WIM08272.1]; QPC17_08515 [WIM07775.1]
GT4 (6): QPC17_01630 [WIM08264.1]; QPC17_04740 (GlgA) [WIM08846.1]; QPC17_01600 [WIM08258.1]; QPC17_04040 [WIM08716.1]; QPC17_05675 [WIM07252.1]; QPC17_01680 [WIM08274.1]
GT28 (1): QPC17_03380 (MurG) [WIM08598.1]
GT35 (1): QPC17_06575 [WIM07409.1]
GT39 (1): QPC17_00890 [WIM08125.1]
GT51 (2): QPC17_08385 [WIM07752.1]; QPC17_08785 [WIM07822.1]
GT119 (2): QPC17_03375 [WIM08597.1]; QPC17_08965 [WIM07853.1]
GTnc (6): QPC17_01665 [WIM08271.1]; QPC17_01730 [WIM08282.1]; QPC17_01645 [WIM08267.1]; QPC17_01595 [WIM08257.1]; QPC17_01615 [WIM08261.1]; QPC17_01635 [WIM08265.1]
CE4 (1): QPC17_02340 [WIM08396.1]
CE9 (1): QPC17_06900 [WIM07469.1]
CE14 (1): QPC17_01065 (McA) [WIM08157.1]
CBM32+GH101+CBM32 (1): QPC17_06525 (fragment) [WIM07399.1]
CBM32+GH20 (1): QPC17_02375 [WIM08403.1]
CBM32+GH20+CBM32 (1): QPC17_09280 [WIM07914.1]
CBM48+GH13 (4): QPC17_06615 (GlgB) [WIM08913.1]; QPC17_03975 (GlgX) [WIM08708.1]; QPC17_03965 (TreZ) [WIM08706.1]; QPC17_06565 (GlgX) [WIM07407.1]
CBM50 (1): QPC17_07005 [WIM07490.1]
CBM50+CBM50+CBM50+GH23 (1): QPC17_03835 [WIM08681.1]